A KEGG organism pathway
Organism: Pirellula sp. SH-Sr6A (Prokaryotes > Bacteria > Planctomycetota > Pirellula)
Genes are placed on KEGG's reference pathway by orthology. The organism may not use every step.

Reactions:
Benzoyl phosphate => Benzoate. Benzoyl phosphate + H2O <=> Benzoate + Orthophosphate (R01421, EC 3.6.1.7). Catalysed by acylphosphatase: yccX (VN12_01930).
Phenol => 4-Hydroxybenzoate. 4-Hydroxybenzoate <=> Phenol + CO2 (R01238, EC 4.1.1.61). Catalysed by flavin prenyltransferase: VN12_23060.

Name of this pathway: Aminobenzoate degradation - Pirellula sp. SH-Sr6A
KEGG pathway pir00627
Class: Metabolism > Xenobiotics biodegradation and metabolism
